# Glyoxylate and dicarboxylate metabolism - Halobacillus naozhouensis
KEGG pathway hnz00630
Organism: Halobacillus naozhouensis (Prokaryotes > Bacteria > Bacilli > Halobacillus)
Derived from the reference map by orthology, which does not show that the pathway is active here.
Class: Metabolism > Carbohydrate metabolism

## Glyoxylate cycle (module M00012, complete in this genome)
Step 1: Acetyl-CoA + Oxaloacetate <=> Citrate. Citrate + CoA <=> Acetyl-CoA + H2O + Oxaloacetate (R00351, EC 2.3.3.1, 2.3.3.5). Catalysed by citrate synthase: citZ (P9989_13900).
Step 2: Citrate <=> cis-Aconitate. Citrate <=> cis-Aconitate + H2O (R01325, EC 4.2.1.3). Catalysed by aconitate hydratase: acnA (P9989_11125).
Step 3: cis-Aconitate <=> Isocitrate. Isocitrate <=> cis-Aconitate + H2O (R01900, EC 4.2.1.3). Catalysed by aconitate hydratase: acnA.
Step 4: Isocitrate => Glyoxylate. Isocitrate <=> Succinate + Glyoxylate (R00479, EC 4.1.3.1). Catalysed by isocitrate/methylisocitrate lyase: aceA (P9989_15070).
Step 5: Acetyl-CoA + Glyoxylate <=> (S)-Malate. (S)-Malate + CoA <=> Acetyl-CoA + H2O + Glyoxylate (R00472, EC 2.3.3.9). Catalysed by malate synthase: P9989_05640.
Step 6: (S)-Malate <=> Oxaloacetate. (S)-Malate + NAD+ <=> Oxaloacetate + NADH + H+ (R00342, EC 1.1.1.37). Catalysed by malate dehydrogenase: mdh (P9989_13890).

## Propanoyl-CoA metabolism, propanoyl-CoA => succinyl-CoA (module M00741, partly present)
Step 1: Propanoyl-CoA => (S)-Methylmalonyl-CoA. ATP + Propanoyl-CoA + HCO3- <=> ADP + Orthophosphate + (S)-Methylmalonyl-CoA (R01859, EC 6.4.1.3). Catalysed by propionyl-CoA carboxylase beta subunit: P9989_12310.
Step 2: (S)-Methylmalonyl-CoA => (R)-Methylmalonyl-CoA. (R)-Methylmalonyl-CoA <=> (S)-Methylmalonyl-CoA (R02765, EC 5.1.99.1). Catalysed by methylmalonyl-CoA/ethylmalonyl-CoA epimerase: P9989_20230.
Step 3: (R)-Methylmalonyl-CoA <=> Succinyl-CoA (R00833, EC 5.4.99.2). Catalysed by methylmalonyl-CoA mutase, N-terminal domain: P9989_12320; methylmalonyl-CoA mutase, C-terminal domain: mce (P9989_12315).

## Further reactions
  Acetyl-CoA => Acetoacetyl-CoA. 2 Acetyl-CoA <=> CoA + Acetoacetyl-CoA (R00238, EC 2.3.1.9). Catalysed by acetyl-CoA C-acetyltransferase: P9989_05765, P9989_16610, P9989_16735, P9989_18885, P9989_20800.
  (R)-3-Hydroxybutanoyl-CoA => Crotonoyl-CoA. (R)-3-Hydroxybutanoyl-CoA <=> Crotonoyl-CoA + H2O (R03027, EC 4.2.1.55). Catalysed by 3-hydroxybutyryl-CoA dehydratase: P9989_09280.
  (2S)-Ethylmalonyl-CoA <=> (2R)-Ethylmalonyl-CoA (R09979, EC 5.1.99.1). Catalysed by methylmalonyl-CoA/ethylmalonyl-CoA epimerase: P9989_20230.
  Glycolate + Oxygen <=> Glyoxylate + Hydrogen peroxide (R00475, EC 1.1.3.15). Catalysed by glycolate dehydrogenase FAD-linked subunit: P9989_05655, P9989_01690; glycolate dehydrogenase FAD-binding subunit: P9989_05645; glycolate dehydrogenase iron-sulfur subunit: P9989_05650, P9989_01285.
  Hydrogen peroxide => Oxygen. 2 Hydrogen peroxide <=> Oxygen + 2 H2O (R00009, EC 1.11.1.6). Catalysed by catalase: P9989_05175, P9989_11015, P9989_20675, katA (P9989_01665).
  Glycine => L-Serine. 5,10-Methylenetetrahydrofolate + Glycine + H2O <=> Tetrahydrofolate + L-Serine (R00945, EC 2.1.2.1). Catalysed by glycine hydroxymethyltransferase: glyA (P9989_18745).
  Hydroxypyruvate => D-Glycerate. D-Glycerate + NAD+ <=> Hydroxypyruvate + NADH + H+ (R01388, EC 1.1.1.26). Catalysed by glyoxylate reductase: P9989_14545.
  Glycine => Ammonia. Glycine + Tetrahydrofolate + NAD+ <=> 5,10-Methylenetetrahydrofolate + Ammonia + CO2 + NADH + H+ (R01221, EC 1.4.1.27). Catalysed by glycine cleavage system P protein (glycine dehydrogenase) subunit 1: gcvPA (P9989_12585); glycine cleavage system P protein (glycine dehydrogenase) subunit 2: gcvPB (P9989_12580); dihydrolipoyl dehydrogenase: lpdA (P9989_09620), lpdA (P9989_12360), P9989_03250; glycine cleavage system T protein (aminomethyltransferase): gcvT (P9989_12590); glycine cleavage system H protein: gcvH (P9989_14930).
  Formate <=> CO2. Formate + NAD+ <=> H+ + CO2 + NADH (R00519, EC 1.17.1.9). Catalysed by formate dehydrogenase major subunit: fdhF (P9989_08255).
  Glycolaldehyde <=> Glycolate. Glycolaldehyde + NAD+ + H2O <=> Glycolate + NADH + H+ (R01333, EC 1.2.1.21). Catalysed by lactaldehyde dehydrogenase / glycolaldehyde dehydrogenase: aldA (P9989_00270).
  Glycolate => Glyoxylate. Glycolate + Acceptor <=> Glyoxylate + Reduced acceptor (R00476, EC 1.1.99.14). Catalysed by glycolate dehydrogenase FAD-linked subunit: P9989_05655, P9989_01690; glycolate dehydrogenase FAD-binding subunit: P9989_05645; glycolate dehydrogenase iron-sulfur subunit: P9989_05650, P9989_01285.
  Glycolate <=> Glyoxylate. Glycolate + NAD+ <=> Glyoxylate + NADH + H+ (R00717, EC 1.1.1.26). Catalysed by glyoxylate reductase: P9989_14545.
  L-Glutamate => L-Glutamine. ATP + L-Glutamate + Ammonia <=> ADP + Orthophosphate + L-Glutamine (R00253, EC 6.3.1.2). Catalysed by glutamine synthetase: glnA (P9989_05240), glnA (P9989_11070).
  L-Glutamine + 2-Oxoglutarate => L-Glutamate. 2 L-Glutamate + 2 Oxidized ferredoxin <=> L-Glutamine + 2-Oxoglutarate + 2 Reduced ferredoxin + 2 H+ (R00021, EC 1.4.7.1). Catalysed by glutamate synthase (ferredoxin): gltB (P9989_20685).
  D-Glycerate => 2-Phospho-D-glycerate. D-Glycerate + ATP <=> 2-Phospho-D-glycerate + ADP (R08572, EC 2.7.1.165). Catalysed by glycerate 2-kinase: P9989_17900.
  Acetate => Acetyl-CoA. ATP + Acetate + CoA <=> AMP + Diphosphate + Acetyl-CoA (R00235, EC 6.2.1.1). Catalysed by acetyl-CoA synthetase: P9989_05435, P9989_11250, acsA (P9989_00280), acsA (P9989_01875).
  4-Hydroxy-2-oxoglutarate <=> Pyruvate + Glyoxylate (R00470, EC 4.1.3.42). Catalysed by 2-dehydro-3-deoxyphosphogluconate aldolase / (4S)-4-hydroxy-2-oxoglutarate aldolase: P9989_16365, P9989_17400.
  N-Formylderivatives => Formate. 10-Formyltetrahydrofolate + H2O <=> Formate + Tetrahydrofolate (R00944, EC 3.5.1.10). Catalysed by formyltetrahydrofolate deformylase: purU (P9989_20695).
  N-Formylderivatives => Formate. L-Formylkynurenine + H2O <=> Formate + L-Kynurenine (R01959, EC 3.5.1.9). Catalysed by arylformamidase: kynB (P9989_19630).
  meso-Tartaric acid <=> 2-Hydroxy-3-oxosuccinate. meso-Tartaric acid + NAD+ <=> 2-Hydroxy-3-oxosuccinate + NADH + H+ (R02545, EC 1.1.1.93). Catalysed by tartrate dehydrogenase/decarboxylase / D-malate dehydrogenase: P9989_04300, P9989_08695, P9989_10835.
  (R,R)-Tartaric acid <=> 2-Hydroxy-3-oxosuccinate. (R,R)-Tartaric acid + NAD+ <=> 2-Hydroxy-3-oxosuccinate + NADH + H+ (R06180, EC 1.1.1.93). Catalysed by tartrate dehydrogenase/decarboxylase / D-malate dehydrogenase: P9989_04300, P9989_08695, P9989_10835.

## Compounds on the reference map, across all species
Oxygen; CO2; Ammonia; Pyruvate; Acetyl-CoA; L-Glutamate; 2-Oxoglutarate; Hydrogen peroxide; Acetate; Oxaloacetate; Glycine; Succinate; Glyoxylate; Formate; L-Glutamine; L-Serine; Succinyl-CoA; Propanoyl-CoA; Glycerone phosphate; Butanoyl-CoA; (S)-Malate; Citrate; Glycolate; Hydroxypyruvate; 3-Phospho-D-glycerate; Oxalate; D-Glycerate; Glycolaldehyde; Isocitrate; Oxalyl-CoA; Acetoacetyl-CoA; cis-Aconitate; meso-Tartaric acid; 2-Phospho-D-glycerate; (S)-Methylmalonyl-CoA; Formyl-CoA; Crotonoyl-CoA; Pentanoyl-CoA; (R,R)-Tartaric acid; Dihydroxyfumarate; 2-Phosphoglycolate; 4-Hydroxy-2-oxoglutarate; 2-Hydroxy-3-oxopropanoate; D-Ribulose 1,5-bisphosphate; (R)-Methylmalonyl-CoA; Ethylene glycol; Mesaconate; 3-Ethylmalate; 3-Oxalomalate; 3-Propylmalate; Formyl phosphate; 2-Hydroxy-3-oxoadipate; 2-Hydroxy-3-oxosuccinate; trans-2,3-Epoxysuccinate; (R)-3-Hydroxybutanoyl-CoA; L-threo-3-Methylaspartate; L-Malyl-CoA; L-erythro-3-Methylmalyl-CoA; 2-Methylfumaryl-CoA; N-Formylderivatives; (2S)-Ethylmalonyl-CoA; (2S)-Methylsuccinyl-CoA; (2R)-Ethylmalonyl-CoA; D-Ribulose 1-phosphate

## Modules complete in this genome
  Glyoxylate cycle (M00012)
  Glycine cleavage system (M00621)

## Related pathways
  Glycolysis / Gluconeogenesis; Citrate cycle (TCA cycle); Pentose phosphate pathway; Ascorbate and aldarate metabolism; Fatty acid degradation; Purine metabolism; Alanine, aspartate and glutamate metabolism; Glycine, serine and threonine metabolism; Pyruvate metabolism; Carbon fixation by Calvin cycle; Vitamin B6 metabolism; Nitrogen metabolism
